Organism: Pseudomonas abyssi. Proteins placed by automatic annotation (unreviewed entries).

Member: dTDP-4-dehydrorhamnose 3,5-epimerase (EC 5.1.3.13). Genes: rfbC (CNQ84_03620, A0A2A3MLA2)
  dTDP-4-dehydro-6-deoxy-alpha-D-glucose = dTDP-4-dehydro-beta-L-rhamnose [RHEA:16969]
Member: dTDP-4-dehydrorhamnose reductase (EC 1.1.1.133). Genes: CNQ84_18235 (A0A2A3MDF7), rfbD (CNQ84_03615, A0A2A3MLB8), ASB58_18700 (A0A395QXN5), ASB58_03205 (A0A395R8K5)
  dTDP-beta-L-rhamnose + NADP(+) = dTDP-4-dehydro-beta-L-rhamnose + NADPH + H(+) [RHEA:21796]
Other members. Genes: ASB58_03210 (A0ACD6B4B9)

Pathway: dTDP-L-rhamnose biosynthesis (carbohydrate biosynthesis) in Pseudomonas abyssi.
